One subsystem of phaeogem Pylaiella littoralis, a genome-scale metabolic model of Pylaiella littoralis: 3 reactions and 20 genes.

- D-glucopyranose + ATP => D-glucopyranose 6-phosphate + ADP + H+ in the cytosol. hexokinase, encoded by (P_littoralis_Contig4_109_3) or (P_littoralis_Contig30_113_1) or (P_littoralis_Contig254_8_2) or (P_littoralis_Contig130_65_1) or (P_littoralis_Contig57_54_1).
- α-D-glucopyranose 1-phosphate <=> D-glucopyranose 6-phosphate in the cytosol. alpha-D-Glucose 1-phosphate 1,6-phosphomutase, encoded by (P_littoralis_Contig161_61_1) or (P_littoralis_Contig10_144_2) or (P_littoralis_Contig31_4_1) or (P_littoralis_Contig605_1_3) or (P_littoralis_Contig449_27_1) or (P_littoralis_Contig15_25_1) or (P_littoralis_Contig186_115_1) or (P_littoralis_Contig688_17_1) or (P_littoralis_Contig994_13_1 and P_littoralis_Contig154_103_1 and P_littoralis_Contig15_25_1) or (P_littoralis_Contig994_13_1).
- D-glucono-1,5-lactone + H2O => H+ + D-gluconate in the cytosol. D-Glucono-1,5-lactone lactonohydrolase, encoded by (P_littoralis_Contig612_16_1) or (P_littoralis_Contig131_28_4) or (P_littoralis_Contig234_6_5) or (P_littoralis_Contig167_31_1) or (P_littoralis_Contig1260_1_1).

Subsystem: glucose and glucose-1-phosphate degradation